Carbohydrate metabolism > oxidative pentose phosphate pathway > oxidative phase > glucose-6-phosphate dehydrogenase
Hordeum vulgare, MapMan bin assignment (PLAZA 5.0)

Identifier: 3.9.1.1
Parent bin: Carbohydrate metabolism > oxidative pentose phosphate pathway > oxidative phase

Genes assigned to this bin (5):
Horvu_MOREX_6H01G320500 Horvu_MOREX_2H01G062400 Horvu_MOREX_2H01G506400 Horvu_MOREX_6H01G193100 Horvu_MOREX_4H01G282000
